Riboflavin biosynthesis in [Pantoea] beijingensis

Class: Cofactor biosynthesis. Proteins placed by automatic annotation (unreviewed entries).

Sub-pathway: 2-hydroxy-3-oxobutyl phosphate from D-ribulose 5-phosphate
Step 1 of 1: 3,4-dihydroxy-2-butanone-4-phosphate synthase (EC 4.1.99.12). Genes: ribB (ED28_13020, A0A443IB00)
  D-ribulose 5-phosphate = (2S)-2-hydroxy-3-oxobutyl phosphate + formate + H(+) [RHEA:18457]

Sub-pathway: 5-amino-6-(D-ribitylamino)uracil from GTP
Step 1 of 4: GTP cyclohydrolase II (EC 3.5.4.25). Genes: ribA (ED28_01645, A0A443II25)
  GTP + 4 H2O = 2,5-diamino-6-hydroxy-4-(5-phosphoribosylamino)-pyrimidine + formate + 2 phosphate + 3 H(+) [RHEA:23704]
Step 2 of 4: diaminohydroxyphosphoribosylaminopyrimidine deaminase (EC 3.5.4.26); 5-amino-6-(5-phosphoribosylamino)uracil reductase (EC 1.1.1.193). Genes: ribD (ED28_17430, A0A443I9B6)
  2,5-diamino-6-hydroxy-4-(5-phosphoribosylamino)-pyrimidine + H2O + H(+) = 5-amino-6-(5-phospho-D-ribosylamino)uracil + NH4(+) [RHEA:21868]
  5-amino-6-(5-phospho-D-ribitylamino)uracil + NADP(+) = 5-amino-6-(5-phospho-D-ribosylamino)uracil + NADPH + H(+) [RHEA:17845]

Sub-pathway: riboflavin from 2-hydroxy-3-oxobutyl phosphate and 5-amino-6-(D-ribitylamino)uracil
Step 1 of 2: 6,7-dimethyl-8-ribityllumazine synthase (EC 2.5.1.78). Genes: ribH (ED28_17435, A0A443I961)
  (2S)-2-hydroxy-3-oxobutyl phosphate + 5-amino-6-(D-ribitylamino)uracil = 6,7-dimethyl-8-(1-D-ribityl)lumazine + phosphate + 2 H2O + H(+) [RHEA:26152]
Step 2 of 2: riboflavin synthase (EC 2.5.1.9). Genes: ED28_00655 (A0A443IHI3)
  2 6,7-dimethyl-8-(1-D-ribityl)lumazine + H(+) = 5-amino-6-(D-ribitylamino)uracil + riboflavin [RHEA:20772]
